L-phenylalanine biosynthesis in Pseudoselenomonas caprae

Class: Amino-acid biosynthesis. Proteins placed by automatic annotation (unreviewed entries).

Sub-pathway: phenylpyruvate from prephenate
Step 1 of 1: prephenate dehydratase (EC 4.2.1.51). Genes: pheA (FZ041_11150, A0A5D6WJC5)
  prephenate + H(+) = 3-phenylpyruvate + CO2 + H2O [RHEA:21648]
